MapMan bin: RNA biosynthesis > RNA polymerase III-dependent transcription > TFIIIc transcription factor complex > promotor-binding component TFC3
Species: Utricularia gibba
Database: MapMan bin assignment (PLAZA 5.0)
Identifier: 15.4.4.3
Parent bin: RNA biosynthesis > RNA polymerase III-dependent transcription > TFIIIc transcription factor complex

Genes assigned to this bin (1):
- unitig_26.g8927
